Pathway: O-Antigen nucleotide sugar biosynthesis - Nannocystis punicea
KEGG pathway nann00541
Organism: Nannocystis punicea (Prokaryotes > Bacteria > Myxococcota > Nannocystis)
Derived from the reference map by orthology, which does not show that the pathway is active here.
Class: Metabolism > Glycan biosynthesis and metabolism

UDP-ManNAcA biosynthesis, UDP-GlcNAc => UDP-ManNAcA (module M01014, complete in this genome)
1) UDP-N-acetyl-alpha-D-glucosamine <=> UDP-N-acetyl-D-mannosamine (R00420, EC 5.1.3.14). Catalysed by UDP-N-acetylglucosamine 2-epimerase (non-hydrolysing): wecB (O0S08_50785).
2) UDP-N-acetyl-D-mannosamine => UDP-N-acetyl-D-mannosaminouronate. UDP-N-acetyl-D-mannosamine + 2 NAD+ + H2O <=> UDP-N-acetyl-D-mannosaminouronate + 2 NADH + 2 H+ (R03317, EC 1.1.1.336). Catalysed by UDP-N-acetyl-D-mannosaminuronic acid dehydrogenase: wecC (O0S08_50780).

Further reactions
UDP-glucose => UDP-glucuronate. UDP-glucose + H2O + 2 NAD+ <=> UDP-glucuronate + 2 NADH + 2 H+ (R00286, EC 1.1.1.22). Catalysed by UDPglucose 6-dehydrogenase: O0S08_11780.
D-Glucose 1-phosphate <=> CDP-glucose. CTP + D-Glucose 1-phosphate <=> Diphosphate + CDP-glucose (R00956, EC 2.7.7.33). Catalysed by glucose-1-phosphate cytidylyltransferase: rfbF (O0S08_38530).
dTDP-4-dehydro-beta-L-rhamnose => dTDP-L-rhamnose. dTDP-L-rhamnose + NADP+ <=> dTDP-4-dehydro-beta-L-rhamnose + NADPH + H+ (R02777, EC 1.1.1.133). Catalysed by dTDP-4-dehydrorhamnose reductase: O0S08_31470.
N-Acetyl-alpha-D-glucosamine 1-phosphate => UDP-N-acetyl-alpha-D-glucosamine. UTP + N-Acetyl-alpha-D-glucosamine 1-phosphate <=> Diphosphate + UDP-N-acetyl-alpha-D-glucosamine (R00416, EC 2.7.7.23). Catalysed by bifunctional UDP-N-acetylglucosamine pyrophosphorylase / glucosamine-1-phosphate N-acetyltransferase: O0S08_25255.

Other genes on the map
O0S08_15915: NAD-dependent epimerase/dehydratase family protein [K01784; EC 5.1.3.2]
O0S08_27120: NAD(P)-dependent oxidoreductase [K01784; EC 5.1.3.2]
galE (O0S08_31475): UDP-glucose 4-epimerase GalE [K01784; EC 5.1.3.2]
glf (O0S08_31465): UDP-galactopyranose mutase [K01854; EC 5.4.99.9]

Modules complete in this genome
UDP-ManNAcA biosynthesis, UDP-GlcNAc => UDP-ManNAcA (M01014)
